Organism: Capsicum annuum
Source: MapMan bin assignment (PLAZA 5.0)

Genes assigned to this bin (3):
- CAN.G239.11
- CAN.G270.15
- CAN.G72.4

MapMan bin: Carbohydrate metabolism > oxidative pentose phosphate pathway > non-oxidative phase > transketolase
Identifier: 3.9.2.3
Parent bin: Carbohydrate metabolism > oxidative pentose phosphate pathway > non-oxidative phase
